A KEGG organism pathway
Organism: Pseudomonas monsensis (Prokaryotes > Bacteria > other Gammaproteobacteria > Pseudomonas)
The steps and any description are KEGG's general ones. This genome's genes are matched to them by orthology.

[Reaction sequence 1 (genes listed for only part of it)]
1. Triacylglycerol => 1,2-Diacyl-sn-glycerol. Triacylglycerol + H2O <=> 1,2-Diacyl-sn-glycerol + Fatty acid (R02250, EC 3.1.1.3). Catalysed by triacylglycerol lipase: HV782_003870, HV782_013555.
2. 1,2-Diacyl-sn-glycerol => 1-Acylglycerol. 1,2-Diacyl-sn-glycerol + H2O <=> 1-Acylglycerol + Fatty acid (R02687, EC 3.1.1.3). Catalysed by triacylglycerol lipase: HV782_003870, HV782_013555.
3. 1-Acylglycerol => Glycerol. Reaction R01351. No gene is listed for this step.

[Further reactions]
  sn-Glycerol 3-phosphate => 1-Acyl-sn-glycerol 3-phosphate. sn-Glycerol 3-phosphate + Acyl-CoA <=> 1-Acyl-sn-glycerol 3-phosphate + CoA (R00851, EC 2.3.1.15). Catalysed by glycerol-3-phosphate O-acyltransferase: plsB (HV782_006500).
  1-Acyl-sn-glycerol 3-phosphate => Phosphatidate. Phosphatidate + CoA <=> 1-Acyl-sn-glycerol 3-phosphate + Acyl-CoA (R02241, EC 2.3.1.51). Catalysed by 1-acyl-sn-glycerol-3-phosphate acyltransferase: HV782_001060, HV782_009795.
  Glycerol => sn-Glycerol 3-phosphate. ATP + Glycerol <=> ADP + sn-Glycerol 3-phosphate (R00847, EC 2.7.1.30). Catalysed by glycerol kinase: glpK (HV782_023185).
  Acyl phosphate + sn-Glycerol 3-phosphate => 1-Acyl-sn-glycerol 3-phosphate. Acyl phosphate + sn-Glycerol 3-phosphate <=> 1-Acyl-sn-glycerol 3-phosphate + Orthophosphate (R12241, EC 2.3.1.275). Catalysed by acyl phosphate:glycerol-3-phosphate acyltransferase: plsY (HV782_026575).
  1,2-Diacyl-sn-glycerol => Phosphatidate. ATP + 1,2-Diacyl-sn-glycerol <=> ADP + Phosphatidate (R02240, EC 2.7.1.107). Catalysed by diacylglycerol kinase (ATP): HV782_006960.
  Glycerol <=> Glycerone. Glycerol + NAD+ <=> Glycerone + NADH + H+ (R01034, EC 1.1.1.6). Catalysed by glycerol dehydrogenase: HV782_014670.
  D-Glycerate => 2-Phospho-D-glycerate. D-Glycerate + ATP <=> 2-Phospho-D-glycerate + ADP (R08572, EC 2.7.1.165). Catalysed by glycerate 2-kinase: HV782_014280; glycerate 2-kinase: HV782_008985.
  Glycerol <=> D-Glyceraldehyde. Glycerol + NADP+ <=> D-Glyceraldehyde + NADPH + H+ (R01041, EC 1.1.1.2). Catalysed by alcohol dehydrogenase (NADP+): HV782_017185, HV782_021025.
  Acyl-[acyl-carrier protein] => Acyl phosphate. Acyl-[acyl-carrier protein] + Orthophosphate <=> Acyl phosphate + Acyl-carrier protein (R12240, EC 2.3.1.274). Catalysed by phosphate acyltransferase: plsX (HV782_021210).

The pathway described above: Glycerolipid metabolism - Pseudomonas monsensis
KEGG pathway pmoe00561
Class: Metabolism > Lipid metabolism
